SHC-mediated cascade:FGFR3

Organism: Canis familiaris
Source: Reactome R-CFA-5654704

Inferred computationally, by protein orthology, from the curated human pathway; names of forms and residue numbers follow that pathway's proteins.

Parent pathway: Downstream signaling of activated FGFR3

PMID: 18840094, 9480847, 9045692, 8264585, 15863030, 7559490

Steps in order:

(1) Activated FGFR3 binds SHC1
Equation: Activated FGFR3 [plasma membrane] + SHC1-3 [cytosol] -> Activated FGFR3:SHC1 [plasma membrane]
Where:
  Activated FGFR3 = any of Activated FGFR3b homodimer, Activated FGFR3c homodimer
  Activated FGFR3b homodimer = complex of 2 p-6Y-FGFR3b (FGFR3), HS, 2 FGFR3b-binding FGFs
  p-6Y-FGFR3b (FGFR3): with O4'-phospho-L-tyrosine at 579, O4'-phospho-L-tyrosine at 649, O4'-phospho-L-tyrosine at 650, O4'-phospho-L-tyrosine at 726, O4'-phospho-L-tyrosine at 762, O4'-phospho-L-tyrosine at 772
  HS = heparan sulfate
  FGFR3b-binding FGFs = any of FGF1, FGF8-1, FGF9, FGF17-1, FGF18, FGF20
  Activated FGFR3c homodimer = complex of 2 p-6Y-FGFR3c (FGFR3), HS, 2 FGFR3c-binding FGFs
  p-6Y-FGFR3c (FGFR3): with O4'-phospho-L-tyrosine at 577, O4'-phospho-L-tyrosine at 647, O4'-phospho-L-tyrosine at 648, O4'-phospho-L-tyrosine at 724, O4'-phospho-L-tyrosine at 760, O4'-phospho-L-tyrosine at 770
  FGFR3c-binding FGFs = any of FGF1, FGF2(143-288) homologue A0A8I3NHF3, FGF4, FGF5-1, FGF8-1, FGF9, FGF16, FGF17-1, FGF18, FGF20, GalNAc-T178-FGF23(25-251)
  GalNAc-T178-FGF23(25-251): with O-(N-acetylamino)galactosyl-L-threonine at 178
  Activated FGFR3:SHC1 = complex of Activated FGFR3, SHC1-3
PMID: 18840094, 9480847, 9045692, 7559490
Follows, from another pathway: Autocatalytic phosphorylation of FGFR3b (in FGFR3b ligand binding and activation); Autocatalytic phosphorylation of FGFR3c (in FGFR3c ligand binding and activation)
Leads to: step 2

(2) Activated FGFR3 phosphorylates SHC1
Equation: Activated FGFR3:SHC1 [plasma membrane] + 3 ATP [cytosol] -> Activated FGFR3:pY-SHC1 [plasma membrane] + 3 ADP [cytosol]
Enzyme or catalyst: Activated FGFR3:SHC1 [plasma membrane], protein tyrosine kinase activity (EC 2.7.10.2)
Where:
  Activated FGFR3:pY-SHC1 = complex of phospho-SHC1(156-583) {O4'-phospho-L-tyrosine at 194, O4'-phospho-L-tyrosine at 195, O4'-phospho-L-tyrosine at 272}, Activated FGFR3
PMID: 18840094, 9045692, 8264585, 7559490
Leads to: step 3

(3) Activated FGFR3:p-SHC1 binds GRB2:SOS1
Equation: Activated FGFR3:pY-SHC1 [plasma membrane] + GRB2-1:SOS1 [cytosol] -> Activated FGFR3:pY-SHC1:GRB2:SOS1 [plasma membrane]
Where:
  GRB2-1:SOS1 = complex of SOS1, GRB2-1
  Activated FGFR3:pY-SHC1:GRB2:SOS1 = complex of Activated FGFR3:pY-SHC1, GRB2-1:SOS1
PMID: 9480847, 9045692, 7559490
Leads to: step 4
Leads on, in another pathway, to: RAS GEFs promote RAS nucleotide exchange (in RAF/MAP kinase cascade)

(4) Activated FGFR3:p-SHC1:GRB2:SOS1 activates RAS nucleotide exchange
Equation: p21 RAS:GDP [plasma membrane] + GTP [cytosol] -> GDP [cytosol] + p21 RAS:GTP [plasma membrane]
Enzyme or catalyst: Activated FGFR3:pY-SHC1:GRB2:SOS1 [plasma membrane], guanyl-nucleotide exchange factor activity
Where:
  p21 RAS:GDP = complex of GDP, mature p21 RAS
  mature p21 RAS = any of S-Farn-Me-PalmS KRAS4A, S-Farn-Me PalmS NRAS, S-Farn-Me-2xPalmS HRAS
  S-Farn-Me-PalmS KRAS4A: with S-farnesyl-L-cysteine methyl ester at 186, S-palmitoyl-L-cysteine at 180
  S-Farn-Me PalmS NRAS: with S-farnesyl-L-cysteine methyl ester at 186, S-palmitoyl-L-cysteine at 181
  S-Farn-Me-2xPalmS HRAS: with S-farnesyl-L-cysteine methyl ester at 186, S-palmitoyl-L-cysteine at 181, S-palmitoyl-L-cysteine at 184
  p21 RAS:GTP = complex of GTP, mature p21 RAS
PMID: 8493579

Members (18): A0A8I3NHF3, FGF1, FGF16, FGF17, FGF18, FGF20, FGF23, FGF4, FGF5, FGF8, FGF9, FGFR3, GRB2, HRAS, KRAS, NRAS, SHC1, SOS1